Organism: Brucella suis 1330. Proteins placed by automatic annotation (unreviewed entries).

Member: aldose 1-epimerase (EC 5.1.3.3). Genes: galM (BS1330_I0853, A0A0H3G2W2)
  alpha-D-glucose = beta-D-glucose [RHEA:10264]

Pathway: hexose metabolism (carbohydrate metabolism) in Brucella suis 1330.
